UMP biosynthesis via salvage pathway in Salisediminibacterium beveridgei

Class: Pyrimidine metabolism. Proteins placed by automatic annotation (unreviewed entries).

Sub-pathway: UMP from uracil
Step 1 of 1: uracil phosphoribosyltransferase (EC 2.4.2.9). Genes: upp (BBEV_0178, A0A1D7QRE4)
  UMP + diphosphate = 5-phospho-alpha-D-ribose 1-diphosphate + uracil [RHEA:13017]

Sub-pathway: UMP from uridine
Step 1 of 1: uridine/cytidine kinase (EC 2.7.1.48). Genes: udk (BBEV_1143, A0A1D7QU25)
  uridine + ATP = UMP + ADP + H(+) [RHEA:16825]
  cytidine + ATP = CMP + ADP + H(+) [RHEA:24674]
